methylerythritol phosphate pathway I in Ascophyllum nodosum
Subsystem of 16bestgem Ascophyllum nodosum MALE, a genome-scale metabolic model of Ascophyllum nodosum. It holds 9 reactions and 18 genes.

reaction | equation | compartment | EC | gene rule | PMID
2.7.7.60-RXN: CTP: 2-C-Methyl-D-erythritol 4-phosphate cytidylyltransferase | H+ + 2-C-methyl-D-erythritol 4-phosphate + CTP -> diphosphate + 4-(cytidine 5'-diphospho)-2-C-methyl-D-erythritol | cytosol | - | A_nodosum_M_contig2343_6_1 | -
2.7.1.148-RXN: ATP: 4-(Cytidine 5'-diphospho)-2-C-methyl-D-erythritol | 4-(cytidine 5'-diphospho)-2-C-methyl-D-erythritol + ATP -> H+ + 2-phospho-4-(cytidine 5'-diphospho)-2-C-methyl-D-erythritol + ADP | cytosol | - | A_nodosum_M_contig51_102_2 | -
RXN0-302: 2-Phospho-4-(cytidine 5'-diphospho)-2-C-methyl-D-erythritol | 2-phospho-4-(cytidine 5'-diphospho)-2-C-methyl-D-erythritol -> 2-C-methyl-D-erythritol-2,4-cyclodiphosphate + CMP | cytosol | - | A_nodosum_M_contig1179_3_1 | -
RXN-15878 | 2-C-methyl-D-erythritol-2,4-cyclodiphosphate + a reduced flavodoxin -> (E)-4-hydroxy-3-methylbut-2-en-1-yl diphosphate + an oxidized flavodoxin + H2O + H+ | cytosol | - | (A_nodosum_M_contig278_51_3) or (A_nodosum_M_contig746_4_4) | -
ISPH2-RXN: isopentenyl-diphosphate:NAD(P)+ oxidoreductase | (E)-4-hydroxy-3-methylbut-2-en-1-yl diphosphate + 2 a reduced ferredoxin [iron-sulfur] cluster + 2 H+ -> 3-methylbut-3-en-1-yl diphosphate + 2 an oxidized ferredoxin [iron-sulfur] cluster + H2O | cytosol | - | (A_nodosum_M_contig23_37_1) or (A_nodosum_M_contig66_88_2) or (A_nodosum_M_contig129_47_2) | -
IPPISOM-RXN: Isopentenyl-diphosphate delta3-delta2-isomerase | 3-methylbut-3-en-1-yl diphosphate <-> prenyl diphosphate | cytosol | - | (A_nodosum_M_contig2261_6_2) or (A_nodosum_M_contig130_33_2) or (A_nodosum_M_contig205_64_1 and A_nodosum_M_contig205_64_2 and A_nodosum_M_contig2953_24_1 and A_nodosum_M_contig1263_7_2) | -
RXN0-884: dimethyallyl diphosphate:NADP+ oxidoreductase | (E)-4-hydroxy-3-methylbut-2-en-1-yl diphosphate + 2 a reduced ferredoxin [iron-sulfur] cluster + 2 H+ -> prenyl diphosphate + 2 an oxidized ferredoxin [iron-sulfur] cluster + H2O | cytosol | - | (A_nodosum_M_contig23_37_1) or (A_nodosum_M_contig66_88_2) or (A_nodosum_M_contig129_47_2) | -
DXPREDISOM-RXN: 1-Deoxy-D-xylulose-5-phosphate isomeroreductase | 2-C-methyl-D-erythritol 4-phosphate + NADP+ <-> 1-deoxy-D-xylulose 5-phosphate + NADPH + H+ | cytosol | - | A_nodosum_M_contig449_1_3 and A_nodosum_M_contig3894_1_1 | -
DXS-RXN: 1-Deoxy-D-xylulose-5-phosphate pyruvate-lyase (carboxylating) | H+ + pyruvate + D-glyceraldehyde 3-phosphate -> 1-deoxy-D-xylulose 5-phosphate + CO2 | cytosol | - | (A_nodosum_M_contig578_18_1) or (A_nodosum_M_contig2065_6_1) | -

Genes: A_nodosum_M_contig51_102_2, A_nodosum_M_contig2343_6_1, A_nodosum_M_contig449_1_3, A_nodosum_M_contig3894_1_1, A_nodosum_M_contig578_18_1, A_nodosum_M_contig2065_6_1, A_nodosum_M_contig2261_6_2, A_nodosum_M_contig130_33_2, A_nodosum_M_contig205_64_1, A_nodosum_M_contig205_64_2, A_nodosum_M_contig2953_24_1, A_nodosum_M_contig1263_7_2, A_nodosum_M_contig23_37_1, A_nodosum_M_contig66_88_2, A_nodosum_M_contig129_47_2, A_nodosum_M_contig278_51_3, A_nodosum_M_contig746_4_4, A_nodosum_M_contig1179_3_1